Methane metabolism in Bacteroides zhangwenhongii
Subsystem of 2650157.13 (emmamglass/ProbioticsAndWomensHealth), a genome-scale metabolic model of Bacteroides zhangwenhongii. It holds 8 reactions and 14 genes.
The model file names no subsystems; reactions are grouped by the subsystem or pathway that their identifiers have in BiGG, VMH, KEGG or MetaCyc, so a group may be only a fragment of its pathway.
Identifiers like msi:Msm_1122 are KEGG genes, often of other species, which seem to stand in for this genome's matching genes.

1. Hydrogen:Coenzyme F420 Oxidoreductase (rxn06299_c), EC 1.12.98.1
   Coenzyme F420 + H2 + H+ ⇌ Reduced coenzyme F420  (cytosol)
   Genes: msi:Msm_1122 or mwo:MWSIV6_0735 or awo:Awo_c13400

2. S-FORMYLGLUTATHIONE-HYDROLASE-RXN (rxn38706_c), EC 3.1.2.12
   S-Formylglutathione + H2O ⇌ GSH + Formate + H+  (cytosol)
   Genes: pgi:PG_0425 or dih:G7047_03950

3. Formate dehydrogenase (NADP+) (rxn33750_c), EC 1.17.1.10, 1.2.1.43
   NADP + Formate → NADPH + CO2  (cytosol)
   Genes: daf:Desaf_1699

4. 5,10-methylenetetrahydromethanopterin:glycine hydroxymethyltransferase (rxn15964_c), EC 2.1.2.-, 2.1.2.1
   H4MPT + L-Serine ⇌ 5,10-Methylenetetrahydromethanopterin + H2O + Glycine  (cytosol)
   Genes: bcac:CGC64_12700

5. carbon-monoxide,water:ferredoxin oxidoreductase (rxn33380_c), EC 1.2.7.4
   CO2 + 3 H+ + Reducedferredoxin ⇌ H2O + CO + Oxidizedferredoxin  (cytosol)
   Genes: metf:CFE53_05960 or ddh:Desde_3263

6. Fructose-Bisphosphate Aldolase, Putative (rxn31335_c), EC 4.1.2.13
   Glycerone-phosphate + Glyceraldehyde3-phosphate ⇌ D-fructose-1,6-bisphosphate  (cytosol)
   Genes: bth:BT_1659 or bxy:BXY_46910

7. Phosphofructokinase (rxn34257_c), EC 2.7.1.11
   D-fructose-6-phosphate + ATP ⇌ D-fructose-1,6-bisphosphate + ADP + H+  (cytosol)
   Genes: bcac:CGC64_18180 or bcac:CGC64_04325

8. Fructose-1,6-Bisphosphatase, Putative / D-Fructose-1,6-Bisphosphate 1-Phosphohydrolase, Putative / Fbpase, Putative (rxn31218_c), EC 3.1.3.11
   H2O + D-fructose-1,6-bisphosphate ⇌ Phosphate + D-fructose-6-phosphate  (cytosol)
   Genes: boa:Bovatus_00349